Pathway: Streptomycin biosynthesis - Desulfomicrobium orale
KEGG pathway doa00521
Organism: Desulfomicrobium orale (Prokaryotes > Bacteria > Thermodesulfobacteriota > Desulfomicrobium)
The steps and any description are KEGG's general ones. This genome's genes are matched to them by orthology.
Class: Metabolism > Biosynthesis of other secondary metabolites

dTDP-L-Rha biosynthesis, Glc-1P => dTDP-L-Rha (module M00793, complete in this genome):
1. D-Glucose 1-phosphate => dTDP-glucose. dTTP + D-Glucose 1-phosphate <=> Diphosphate + dTDP-glucose (R02328, EC 2.7.7.24). Catalysed by glucose-1-phosphate thymidylyltransferase: AXF15_04025.
2. dTDP-glucose => dTDP-4-oxo-6-deoxy-D-glucose. dTDP-glucose <=> dTDP-4-oxo-6-deoxy-D-glucose + H2O (R06513, EC 4.2.1.46). Catalysed by dTDP-glucose 4,6-dehydratase: AXF15_02215.
3. dTDP-4-oxo-6-deoxy-D-glucose <=> dTDP-4-dehydro-beta-L-rhamnose (R06514, EC 5.1.3.13). Catalysed by dTDP-4-dehydrorhamnose 3,5-epimerase: AXF15_02900.
4. dTDP-4-dehydro-beta-L-rhamnose => dTDP-L-rhamnose. dTDP-L-rhamnose + NADP+ <=> dTDP-4-dehydro-beta-L-rhamnose + NADPH + H+ (R02777, EC 1.1.1.133). Catalysed by dTDP-4-dehydrorhamnose reductase: AXF15_02220.

Further reactions:
* D-Glucose 1-phosphate <=> D-Glucose 6-phosphate (R08639, EC 5.4.2.2). Catalysed by phosphoglucomutase: AXF15_01430.
* 1D-myo-Inositol 3-phosphate => myo-Inositol. 1D-myo-Inositol 3-phosphate + H2O <=> myo-Inositol + Orthophosphate (R01187, EC 3.1.3.25). Catalysed by myo-inositol-1(or 4)-monophosphatase: AXF15_11545.
* D-Glucose => D-Glucose 6-phosphate. ATP + D-Glucose <=> ADP + D-Glucose 6-phosphate (R00299, EC 2.7.1.2). Catalysed by glucokinase: AXF15_11170.

Modules complete in this genome:
* dTDP-L-Rha biosynthesis, Glc-1P => dTDP-L-Rha (M00793)
